Inorganic nutrients metabolism

Organism: Prunus avium
Source: Plant Reactome R-PAV-5368291; GO: metabolic process (GO:0008152)

Inferred computationally, by protein orthology, from the curated rice pathway; names of forms and residue numbers follow that pathway's proteins.

Parent pathway: Metabolism and regulation
Sub-pathways:
- Ammonia assimilation cycle
- Cyanate degradation
- Nitrate assimilation
- Sulfate activation for sulfonation
- Response to iron deficiency

Genes (sub-pathways included) (30): APS1, CYN, GLT1, GS2, LOC110753203, LOC110754635, LOC110757772, LOC110770347, LOC110771094, NAS4, Pav_sc0000009.1_g390.1.mk, Pav_sc0000024.1_g130.1.mk, Pav_sc0000024.1_g160.1.mk, Pav_sc0000030.1_g1030.1.mk, Pav_sc0000103.1_g940.1.mk, Pav_sc0000195.1_g330.1.mk, Pav_sc0000257.1_g1250.1.mk, Pav_sc0000491.1_g770.1.mk, Pav_sc0000608.1_g020.1.mk, Pav_sc0000652.1_g480.1.mk, Pav_sc0000683.1_g200.1.mk, Pav_sc0000862.1_g540.1.mk, Pav_sc0001073.1_g310.1.mk, Pav_sc0001392.1_g240.1.mk, Pav_sc0001467.1_g010.1.mk, Pav_sc0002055.1_g340.1.mk, Pav_sc0003614.1_g320.1.mk, Pav_sc0003696.1_g090.1.mk, Pav_sc0005784.1_g090.1.mk, YSL3